Inorganic Ion Transport and Metabolism in Rhodoluna lacicola MWH Ta8
Subsystem of EMBL GEMs Rhodoluna lacicola MWH Ta8, a genome-scale metabolic model of Rhodoluna lacicola MWH Ta8. It holds 19 reactions and 8 genes.
The model file names no subsystems; reactions are grouped by the subsystem or pathway that their identifiers have in BiGG, VMH, KEGG or MetaCyc, so a group may be only a fragment of its pathway.

reaction | equation | compartment | EC | gene rule | PMID
CAt6pp: Calcium / sodium antiporter (1:1) | Calcium [cytosol] + Sodium [periplasm] <-> Sodium [cytosol] + Calcium [periplasm] | several | - | - | -
CU1Opp: Cuprous Oxidase (Cu+1) | 4 Cu+ + 4 H+ + O2 -> 4 Cu2+ + 2 H2O | periplasm | 1.16.3 | WP_038501913.1 | -
CU2tpp: Copper transport in via permease (no H+) | Cu2+ [periplasm] -> Cu2+ [cytosol] | several | - | - | -
CU2abcpp: Copper (Cu+2) ABC transporter (periplasm) | ATP [cytosol] + Cu2+ [cytosol] + H2O [cytosol] -> ADP [cytosol] + H+ [cytosol] + Phosphate [cytosol] + Cu2+ [periplasm] | several | 3.6.3.4 | WP_038501911.1 | -
NAt3_2pp: Sodium proton antiporter (H:NA is 2) (periplasm) | Sodium [cytosol] + 2 H+ [periplasm] -> 2 H+ [cytosol] + Sodium [periplasm] | several | - | WP_051636366.1 | -
NH4tpp: Ammonia reversible transport (periplasm) | Ammonium [periplasm] <-> Ammonium [cytosol] | several | - | none (spontaneous) | -
O2tpp: O2 transport via diffusion (periplasm) | O2 [periplasm] <-> O2 [cytosol] | several | - | none (spontaneous) | -
PIuabcpp: Phosphate transport via ABC system (uptake, periplasm) | ATP [cytosol] + H2O [cytosol] + Phosphate [periplasm] -> ADP [cytosol] + H+ [cytosol] + 2 Phosphate [cytosol] | several | 3.6.3.27 | WP_038502072.1 and WP_038502074.1 and WP_051636202.1 and WP_051636203.1 | -
CD2abcpp: Cadmium (Cd+2) ABC transporter (periplasm) | ATP [cytosol] + Cadmium [cytosol] + H2O [cytosol] -> ADP [cytosol] + H+ [cytosol] + Phosphate [cytosol] + Cadmium [periplasm] | several | 3.6.3.46 | WP_038501911.1 | -
CD2tpp: Cadmium (+2) transport in via permease (no H+) | Cadmium [periplasm] -> Cadmium [cytosol] | several | - | - | -
COBALT2abcpp: Cobalt (Co+2) ABC transporter (periplasm) | ATP [cytosol] + Co2+ [cytosol] + H2O [cytosol] -> ADP [cytosol] + H+ [cytosol] + Phosphate [cytosol] + Co2+ [periplasm] | several | - | WP_038501911.1 | -
COBALT2tpp: Cobalt transport in via permease (no H+) | Co2+ [periplasm] -> Co2+ [cytosol] | several | - | - | -
FE2t2pp: Iron (II) transport in via proton symport (periplasm) | Fe2+ [periplasm] + H+ [periplasm] -> Fe2+ [cytosol] + H+ [cytosol] | several | - | WP_084321301.1 | -
FE2t3pp: Iron (Fe+2) transport out via proton antiport (periplasm) | Fe2+ [cytosol] + H+ [periplasm] -> H+ [cytosol] + Fe2+ [periplasm] | several | - | - | -
FEROpp: Ferroxidase | 4 Fe2+ + 4 H+ + O2 -> 4 Fe3+ + 2 H2O | periplasm | 1.16.3.1 | WP_038501913.1 | -
NI2abcpp: Nickle (Ni+2) ABC transporter (periplasm) | ATP [cytosol] + H2O [cytosol] + Nickel [cytosol] -> ADP [cytosol] + H+ [cytosol] + Phosphate [cytosol] + Nickel [periplasm] | several | 3.6.3.24 | WP_038501911.1 | -
NI2tpp: Nickel (+2) transport in via permease (no H+) | Nickel [periplasm] -> Nickel [cytosol] | several | - | - | -
ZN2abcpp: Zinc (Zn+2) ABC transporter, efflux (periplasm) | ATP [cytosol] + H2O [cytosol] + Zinc [cytosol] -> ADP [cytosol] + H+ [cytosol] + Phosphate [cytosol] + Zinc [periplasm] | several | 3.6.3.5 | WP_038501911.1 | -
ZNabcpp: Zinc (Zn+2) transport via ABC system (periplasm) | ATP [cytosol] + H2O [cytosol] + Zinc [periplasm] -> ADP [cytosol] + H+ [cytosol] + Phosphate [cytosol] + Zinc [cytosol] | several | 3.6.3.5 | - | -